One subsystem of Gut microbiome atlas model msp_0912, a genome-scale metabolic model of unclassified Clostridiales 5 (metagenomic species pangenome msp_0912): 11 reactions.
The model file names no subsystems; reactions are grouped by the subsystem or pathway that their identifiers have in BiGG, VMH, KEGG or MetaCyc, so a group may be only a fragment of its pathway.

1. 2-Acetolactate pyruvate-lyase (carboxylating), EC 2.2.1.6, 4.1.3.18
   2 Pyruvate + H+ -> CO2 + ALCTT  (cytosol)

2. 2,3-Dihydroxy-3-methylbutanoate:NADP+ oxidoreductase (isomerizing), EC 1.1.1.86
   NADPH + H+ + ALCTT -> NADP + 2,3-Dihydroxy-isovalerate  (cytosol)

3. 5,10-Methylenetetrahydrofolate:3-methyl-2-oxobutanoate, EC 2.1.2.11
   H2O + 3-Methyl-2-oxobutanoate + 5-10-Methylenetetrahydrofolate <-> Tetrahydrofolate + 2-Dehydropantoate  (cytosol)

4. (R)-Pantoate:NADP+ 2-oxidoreductase, EC 1.1.1.169
   NADPH + H+ + 2-Dehydropantoate -> NADP + Pantoate  (cytosol)

5. ATP:pantothenate 4'-phosphotransferase, EC 2.7.1.33, 2.7.1.34
   ATP + Pantetheine -> ADP + Phosphopantetheine  (cytosol)

6. ATP:pantetheine-4'-phosphate adenylyltransferase, EC 2.7.7.3
   ATP + Phosphopantetheine <-> PPi + Dephospho-CoA  (cytosol)

7. ATP:dephospho-CoA 3'-phosphotransferase, EC 2.7.1.24
   ATP + Dephospho-CoA -> ADP + CoA  (cytosol)

8. ATP:pantothenate 4'-phosphotransferase, EC 2.7.1.33
   ATP + N-Pantothenoylcysteine <-> ADP + (R)-4'-Phosphopantothenoyl-L-cysteine  (cytosol)

9. N-[(R)-4'-Phosphopantothenoyl]-L-cysteine carboxy-lyase, EC 4.1.1.36
   H+ + (R)-4'-Phosphopantothenoyl-L-cysteine -> CO2 + Phosphopantetheine  (cytosol)

10. CoA:apo-[acyl-carrier-protein] pantetheinephosphotransferase, EC 2.7.8.7
   CoA + apo-ACP -> Adenosine 3-5-bisphosphate + ACP  (cytosol)

11. ATP:pantothenate 4'-phosphotransferase, EC 2.7.1.33
   ATP + PAN -> ADP + 4-phosphopantothenate  (cytosol)

Subsystem: Pantothenate and CoA biosynthesis